A KEGG organism pathway
Organism: Halobacillus salinarum (Prokaryotes > Bacteria > Bacilli > Halobacillus)
Genes are placed on KEGG's reference pathway by orthology. The organism may not use every step.
Only part of this genome's gene assignments is listed here.

## Reactions
- Formaldehyde => Formate. Formaldehyde + NAD+ + H2O <=> Formate + NADH + H+ (R00604, EC 1.2.1.46). Catalysed by glutathione-independent formaldehyde dehydrogenase: fdhA (MUN89_03030).
- Chloroacetaldehyde => Chloroacetic acid. Chloroacetaldehyde + NAD+ + H2O <=> Chloroacetic acid + NADH + H+ (R05286, EC 1.2.1.3). Catalysed by aldehyde dehydrogenase (NAD+): MUN89_11635.
- Chloroacetic acid => Glycolate. Chloroacetic acid + H2O <=> Glycolate + Hydrochloric acid (R05287, EC 3.8.1.2). Catalysed by 2-haloacid dehalogenase: MUN89_07870.
- trans-3-Chloro-2-propene-1-ol => trans-3-Chloroallyl aldehyde. trans-3-Chloro-2-propene-1-ol + NAD+ <=> trans-3-Chloroallyl aldehyde + NADH + H+ (R05233, EC 1.1.1.1). Catalysed by S-(hydroxymethyl)glutathione dehydrogenase / alcohol dehydrogenase: MUN89_19425, MUN89_20845.
- trans-3-Chloroallyl aldehyde => trans-3-Chloroacrylic acid. trans-3-Chloroallyl aldehyde + H2O <=> trans-3-Chloroacrylic acid + 2 H+ (R05237, EC 1.2.1.3). Catalysed by aldehyde dehydrogenase (NAD+): MUN89_11635.
- cis-3-Chloro-2-propene-1-ol => cis-3-Chloroallyl aldehyde. cis-3-Chloro-2-propene-1-ol + NAD+ <=> cis-3-Chloroallyl aldehyde + NADH + H+ (R05234, EC 1.1.1.1). Catalysed by S-(hydroxymethyl)glutathione dehydrogenase / alcohol dehydrogenase: MUN89_19425, MUN89_20845.
- cis-3-Chloroallyl aldehyde => cis-3-Chloroacrylic acid. cis-3-Chloroallyl aldehyde + H2O <=> cis-3-Chloroacrylic acid + 2 H+ (R05238, EC 1.2.1.3). Catalysed by aldehyde dehydrogenase (NAD+): MUN89_11635.

This pathway is Chloroalkane and chloroalkene degradation - Halobacillus salinarum.
KEGG pathway hsan00625
Class: Metabolism > Xenobiotics biodegradation and metabolism
